Response to heavy metals

Organism: Cyanidioschyzon merolae
Source: Plant Reactome R-CME-9618278; GO: response to abiotic stimulus (GO:0009628)

Inferred computationally, by protein orthology, from the curated rice pathway; names of forms and residue numbers follow that pathway's proteins.

Parent pathway: Responses to stimuli: abiotic stimuli and stresses
Sub-pathways:
- Arsenic uptake and detoxification
- Response to Aluminum stress

Genes (sub-pathways included) (3): CYME_CML262C, CYME_CMM113C, CYME_CMS400C